Arachidonic acid metabolism - Oncorhynchus keta (chum salmon)
KEGG pathway oke00590
Organism: Oncorhynchus keta (chum salmon) (Eukaryotes > Animals > Fishes > other Teleostei)
Genes are placed on KEGG's reference pathway by orthology. The organism may not use every step.
Class: Metabolism > Lipid metabolism

Reactions
* Phosphatidylcholine <=> Arachidonate. Phosphatidylcholine + H2O <=> 1-Acyl-sn-glycero-3-phosphocholine + Arachidonate (R01317, EC 3.1.1.4). Catalysed by secretory phospholipase A2: 118364923, 118365331, 118365332, 118365507, pla2g3 (118376430), pla2g12b (118379605), 118380027, 118380392, 118389240, pla2g1b (118393124), 118393126, 118393221, proca1 (118397441), 127928837; phospholipase B1, membrane-associated: 118387146, 118398471, si:dkey-177p2.18 (118398522); cytosolic phospholipase A2: 118358888, 118368882, 118368884, 118369656, pla2g4ab (118386613), 118394538, 118400532; calcium-independent phospholipase A2: pla2g6 (127929694); HRAS-like suppressor 3: 118363257, 118381328, 118381386, 118384054, 118385098.
* Arachidonate => Prostaglandin G2. Arachidonate + 2 Oxygen <=> Prostaglandin G2 (R01590, EC 1.14.99.1). Catalysed by prostaglandin-endoperoxide synthase 1: 118358159, ptgs1 (118393036); prostaglandin-endoperoxide synthase 2: 118358889, ptgs2b (118393998), 118394539, 118402246.
* Prostaglandin G2 => Prostaglandin H2. Prostaglandin H2 + Acceptor + H2O <=> Prostaglandin G2 + Reduced acceptor (R00073, EC 1.14.99.1). Catalysed by prostaglandin-endoperoxide synthase 1: 118358159, ptgs1; prostaglandin-endoperoxide synthase 2: 118358889, ptgs2b, 118394539, 118402246.
* Prostaglandin F2alpha => 15-Keto-prostaglandin F2alpha. Prostaglandin F2alpha + NAD+ <=> 15-Keto-prostaglandin F2alpha + NADH + H+ (R02683, EC 1.1.1.141). Catalysed by 15-hydroxyprostaglandin dehydrogenase (NAD): 118363026, 118395496, zgc:56585 (118396321).
* Prostaglandin H2 <=> Prostaglandin E2 (R02265, EC 5.3.99.3). Catalysed by microsomal prostaglandin-E synthase 2: 118387324, ptgesl (118393060); microsomal prostaglandin-E synthase 1: 118373091, ptges (118374364); cytosolic prostaglandin-E synthase: 118359663, 118360145, 118361372, 118372729.
* Prostaglandin E2 => (5Z,13E)-11alpha-Hydroxy-9,15-dioxoprost-5,13-dienoate. Prostaglandin E2 + NAD+ <=> (5Z,13E)-11alpha-Hydroxy-9,15-dioxoprost-5,13-dienoate + NADH + H+ (R02580, EC 1.1.1.141). Catalysed by 15-hydroxyprostaglandin dehydrogenase (NAD): 118363026, 118395496, zgc:56585.
* (5Z,13E)-11alpha-Hydroxy-9,15-dioxoprost-5,13-dienoate => (5Z)-11alpha-Hydroxy-9,15-dioxoprostanoate. (5Z)-11alpha-Hydroxy-9,15-dioxoprostanoate + NAD+ <=> (5Z,13E)-11alpha-Hydroxy-9,15-dioxoprost-5,13-dienoate + NADH + H+ (R04556, EC 1.3.1.48). Catalysed by prostaglandin reductase 3: 118367304, 118379851; prostaglandin reductase 1: 118368877, ptgr1.1 (118392100), 127929169; prostaglandin reductase 2: ptgr2 (118362879).
* (5Z,13E)-11alpha-Hydroxy-9,15-dioxoprost-5,13-dienoate => (5Z)-11alpha-Hydroxy-9,15-dioxoprostanoate. (5Z)-11alpha-Hydroxy-9,15-dioxoprostanoate + NADP+ <=> (5Z,13E)-11alpha-Hydroxy-9,15-dioxoprost-5,13-dienoate + NADPH + H+ (R04557, EC 1.3.1.48). Catalysed by prostaglandin reductase 3: 118367304, 118379851; prostaglandin reductase 1: 118368877, ptgr1.1, 127929169; prostaglandin reductase 2: ptgr2.
* Prostaglandin E2 => Prostaglandin F2alpha. Prostaglandin F2alpha + NADP+ <=> Prostaglandin E2 + NADPH + H+ (R02581, EC 1.1.1.184, 1.1.1.189). Catalysed by carbonyl reductase 1: 118366794, cbr1 (118370151), 118385059, 118385060.
* Prostaglandin H2 <=> Prostaglandin D2 (R02266, EC 5.3.99.2). Catalysed by prostaglandin-H2 D-isomerase: 118361688, 118378716, 118378720, 118383315, 118385034; prostaglandin-H2 D-isomerase / glutathione transferase: 118371126.
* Prostaglandin H2 <=> Prostaglandin I2 (R02267, EC 5.3.99.4). Catalysed by prostacyclin synthase: 118372685, 118388624, ptgis (118388794), 118399798.
* Prostaglandin H2 <=> Thromboxane A2 (R02268, EC 5.3.99.5). Catalysed by thromboxane-A synthase: tbxas1 (118375897).
* Prostaglandin H2 => Prostaglandin F2alpha. Thioredoxin + Prostaglandin H2 <=> Thioredoxin disulfide + Prostaglandin F2alpha (R09506, EC 1.11.1.20). Catalysed by prostamide/prostaglandin F2alpha synthase: prxl2b (118400048).
* Arachidonate => 15(S)-HPETE. Arachidonate + Oxygen <=> 15(S)-HPETE (R01593, EC 1.13.11.33). Catalysed by arachidonate 15-lipoxygenase (second type) / 8-lipoxygenase (S-type): 118375669, 127907890, 127929205.
* 15(S)-HPETE => (15S)-15-Hydroxy-5,8,11-cis-13-trans-eicosatetraenoate. 2 Glutathione + 15(S)-HPETE <=> Glutathione disulfide + (15S)-15-Hydroxy-5,8,11-cis-13-trans-eicosatetraenoate + H2O (R07035, EC 1.11.1.12). Catalysed by phospholipid-hydroperoxide glutathione peroxidase: gpx4a (118373929), 118389079.
* 15(S)-HPETE <=> 15H-11,12-EETA (R07042, EC 1.14.14.1). Catalysed by cytochrome P450 family 2 subfamily J: 118358831.
* 15H-11,12-EETA => 11,12,15-THETA. 15H-11,12-EETA + H2O <=> 11,12,15-THETA (R07044, EC 1.14.14.1). Catalysed by cytochrome P450 family 2 subfamily J: 118358831.
* 15(S)-HPETE <=> 11H-14,15-EETA (R07043, EC 1.14.14.1). Catalysed by cytochrome P450 family 2 subfamily J: 118358831.
* 11H-14,15-EETA => 11,14,15-THETA. 11H-14,15-EETA + H2O <=> 11,14,15-THETA (R07045, EC 1.14.14.1). Catalysed by cytochrome P450 family 2 subfamily J: 118358831.
* Arachidonate => 5(S)-HPETE. Arachidonate + Oxygen <=> 5(S)-HPETE (R01595, EC 1.13.11.34). Catalysed by arachidonate 5-lipoxygenase: alox5a (118366116), 118369426.
* 5(S)-HPETE => Leukotriene A4. 5(S)-HPETE <=> Leukotriene A4 + H2O (R03058, EC 1.13.11.34). Catalysed by arachidonate 5-lipoxygenase: alox5a, 118369426.
* Leukotriene A4 => Leukotriene B4. Leukotriene A4 + H2O <=> Leukotriene B4 (R03057, EC 3.3.2.6). Catalysed by leukotriene-A4 hydrolase: 118366177, 118392290.
* Leukotriene B4 => 12-Keto-leukotriene B4. Leukotriene B4 + NAD+ <=> 12-Keto-leukotriene B4 + H+ + NADH (R03863, EC 1.3.1.48). Catalysed by prostaglandin reductase 3: 118367304, 118379851; prostaglandin reductase 1: 118368877, ptgr1.1, 127929169; prostaglandin reductase 2: ptgr2.
* Leukotriene B4 => 12-Keto-leukotriene B4. Leukotriene B4 + NADP+ <=> 12-Keto-leukotriene B4 + H+ + NADPH (R03864, EC 1.3.1.48). Catalysed by prostaglandin reductase 3: 118367304, 118379851; prostaglandin reductase 1: 118368877, ptgr1.1, 127929169; prostaglandin reductase 2: ptgr2.
* Leukotriene A4 => Leukotriene C4. Leukotriene A4 + Glutathione <=> Leukotriene C4 (R03059, EC 4.4.1.20). Catalysed by leukotriene-C4 synthase: ltc4s (118363572).
* Leukotriene C4 => Leukotriene D4. Leukotriene C4 + H2O <=> Leukotriene D4 + L-Glutamate (R09875, EC 3.4.19.14). Catalysed by gamma-glutamyltranspeptidase / glutathione hydrolase / leukotriene-C4 hydrolase: 118358245, 118370475, 118370483, ggt5b (118387658), ggt1b (118387659), 118393097, ggt5a (118393099).
* 5(S)-HPETE => 5(S)-HETE. 2 Glutathione + 5(S)-HPETE <=> Glutathione disulfide + 5(S)-HETE + H2O (R07034, EC 1.11.1.12). Catalysed by phospholipid-hydroperoxide glutathione peroxidase: gpx4a, 118389079.
* Arachidonate => 12(S)-HPETE. Arachidonate + Oxygen <=> 12(S)-HPETE (R01596, EC 1.13.11.31). Catalysed by arachidonate 12-lipoxygenase: 118378215, alox12 (118392202).
* 12(S)-HPETE <=> Hepoxilin A3 (R07039, EC 5.4.4.7). Catalysed by hydroperoxy icosatetraenoate dehydratase/isomerase: 118372343, 118383601.
* 12(S)-HPETE <=> Hepoxilin B3 (R07040, EC 5.4.4.7). Catalysed by hydroperoxy icosatetraenoate dehydratase/isomerase: 118372343, 118383601.
* 12(S)-HPETE => 12(S)-HETE. 2 Glutathione + 12(S)-HPETE <=> Glutathione disulfide + 12(S)-HETE + H2O (R13043, EC 1.11.1.12). Catalysed by phospholipid-hydroperoxide glutathione peroxidase: gpx4a, 118389079.
* 12(S)-HPETE => 12-OxoETE. 12(S)-HPETE <=> 12-OxoETE + H2O (R13045, EC 4.2.1.152). Catalysed by hydroperoxy icosatetraenoate dehydratase/isomerase: 118372343, 118383601.
* 12(R)-HPETE => 12-OxoETE. 12(R)-HPETE <=> 12-OxoETE + H2O (R13044, EC 4.2.1.152). Catalysed by hydroperoxy icosatetraenoate dehydratase/isomerase: 118372343, 118383601.
* Arachidonate => 20-HETE. Arachidonate + [Reduced NADPH---hemoprotein reductase] + Oxygen <=> 20-HETE + [Oxidized NADPH---hemoprotein reductase] + H2O (R07041, EC 1.14.14.80). Catalysed by long-chain fatty acid omega-monooxygenase: cyp2u1 (118373435).
* Arachidonate => 19(S)-HETE. Arachidonate + [Reduced NADPH---hemoprotein reductase] + Oxygen <=> 19(S)-HETE + [Oxidized NADPH---hemoprotein reductase] + H2O (R07046, EC 1.14.14.1, 1.14.14.80). Catalysed by cytochrome P450 family 2 subfamily J: 118358831; long-chain fatty acid omega-monooxygenase: cyp2u1.
* Arachidonate => 14,15-EET. Arachidonate + Oxygen + NADPH + H+ <=> 14,15-EET + NADP+ + H2O (R07048, EC 1.14.14.1). Catalysed by cytochrome P450 family 2 subfamily J: 118358831.
* 14,15-EET => 14,15-DHET. 14,15-EET + H2O <=> 14,15-DHET (R07108, EC 3.3.2.10). Catalysed by soluble epoxide hydrolase / lipid-phosphate phosphatase: 118380841, ephx2 (127913538).
* Arachidonate => 11,12-EET. Arachidonate + Oxygen + NADPH + H+ <=> 11,12-EET + NADP+ + H2O (R07050, EC 1.14.14.1). Catalysed by cytochrome P450 family 2 subfamily J: 118358831.
* 11,12-EET => 11,12-DHET. 11,12-EET + H2O <=> 11,12-DHET (R07109, EC 3.3.2.10). Catalysed by soluble epoxide hydrolase / lipid-phosphate phosphatase: 118380841, ephx2.
* Arachidonate => 8,9-EET. Arachidonate + Oxygen + NADPH + H+ <=> 8,9-EET + NADP+ + H2O (R07051, EC 1.14.14.1). Catalysed by cytochrome P450 family 2 subfamily J: 118358831.
* 8,9-EET => 8,9-DHET. 8,9-EET + H2O <=> 8,9-DHET (R07110, EC 3.3.2.10). Catalysed by soluble epoxide hydrolase / lipid-phosphate phosphatase: 118380841, ephx2.
* Arachidonate => 5,6-EET. Arachidonate + Oxygen + NADPH + H+ <=> 5,6-EET + NADP+ + H2O (R07052, EC 1.14.14.1). Catalysed by cytochrome P450 family 2 subfamily J: 118358831.
* 5,6-EET => 5,6-DHET. 5,6-EET + H2O <=> 5,6-DHET (R07111, EC 3.3.2.10). Catalysed by soluble epoxide hydrolase / lipid-phosphate phosphatase: 118380841, ephx2.
* Arachidonate => 8(S)-HPETE. Arachidonate + Oxygen <=> 8(S)-HPETE (R07053, EC 1.13.11.-). Catalysed by arachidonate 15-lipoxygenase (second type) / 8-lipoxygenase (S-type): 118375669, 127907890, 127929205.

Compounds on the reference map, across all species
Phosphatidylcholine; Arachidonate; Prostaglandin H2; Prostaglandin E2; Prostaglandin F2alpha; Prostaglandin D2; Leukotriene A4; Prostaglandin I2; Leukotriene B4; Leukotriene C4; Thromboxane A2; 20-Hydroxyleukotriene E4; 15-OxoETE; (5Z)-11alpha-Hydroxy-9,15-dioxoprostanoate; (5Z,13E)-11alpha-Hydroxy-9,15-dioxoprost-5,13-dienoate; (15S)-15-Hydroxy-5,8,11-cis-13-trans-eicosatetraenoate; (5Z,13E)-9alpha-Hydroxy-11,15-dioxoprosta-5,13-dienoate; 5(S)-HETE; 8(R)-HPETE; (5Z,13E)-6,9alpha-Epoxy-11alpha-hydroxy-15-oxoprosta-5,13-dienoate; 20-OH-Leukotriene B4; 5(S)-HPETE; 12-Keto-leukotriene B4; 20-COOH-Leukotriene B4; Leukotriene D4; Leukotriene E4; Prostaglandin A2; Prostaglandin B2; Prostaglandin C2; Prostaglandin G2; Prostaglandin J2; Delta-12-Prostaglandin J2; 11-epi-Prostaglandin F2alpha; 15-Keto-prostaglandin F2alpha; 6-Keto-prostaglandin F1alpha; 6-Keto-prostaglandin E1; Thromboxane B2; 11-Dehydro-thromboxane B2; 12(S)-HPETE; 15(S)-HPETE; Lipoxin A4; Lipoxin B4; Leukotriene F4; 9,11,15-Trihydroxy-prosta-5,13-dien-1-oic acid; 15-Deoxy-Delta12,14-PGJ2; 5-OxoETE; 20-HETE; 19(S)-HETE; 5,6-EET; 8,9-EET; 11,12-EET; 14,15-EET; 5,6-DHET; 8,9-DHET; 11,12-DHET; 14,15-DHET; 8(S)-HETE; 12(S)-HETE; 16(R)-HETE; 9(S)-HETE; 11(R)-HETE; 15H-11,12-EETA; 11,12,15-THETA; 2,3-Dinor-8-iso prostaglandin F2alpha; 2,3-Dinor-8-iso prostaglandin F1alpha; 12-OxoETE; Hepoxilin A3; Trioxilin A3; Hepoxilin B3; Trioxilin B3; 12(R)-HPETE; 11H-14,15-EETA; 11,14,15-THETA; 5,6-Epoxytetraene; 11(R)-HPETE; 9(S)-HPETE; 12(R)-HETE; 8(S)-HPETE; 8(R)-HETE

Related pathways
* Linoleic acid metabolism
